A KEGG organism pathway
Organism: Elizabethkingia anophelis NUHP1 (Prokaryotes > Bacteria > Bacteroidota > Elizabethkingia)
Derived from the reference map by orthology, which does not show that the pathway is active here.

Reactions:
  beta-Alanine => Pantothenate. ATP + (R)-Pantoate + beta-Alanine <=> AMP + Diphosphate + Pantothenate (R02473, EC 6.3.2.1). Catalysed by pantoate--beta-alanine ligase: BD94_3256.
  L-Aspartate => beta-Alanine. L-Aspartate <=> beta-Alanine + CO2 (R00489, EC 4.1.1.11). Catalysed by aspartate 1-decarboxylase: BD94_0449.

This pathway is beta-Alanine metabolism - Elizabethkingia anophelis NUHP1.
KEGG pathway eao00410
Class: Metabolism > Metabolism of other amino acids
